Organism: Sedimentitalea arenosa. Proteins placed by automatic annotation (unreviewed entries).

Sub-pathway: L-homocysteine from S-adenosyl-L-homocysteine
Step 1 of 1: adenosylhomocysteinase (EC 3.13.2.1). Genes: ahcY (JF290_10750, A0A8J7LWC8)
  S-adenosyl-L-homocysteine + H2O = L-homocysteine + adenosine [RHEA:21708]

Pathway: L-homocysteine biosynthesis (amino-acid biosynthesis) in Sedimentitalea arenosa.
